Sesquiterpenoid and triterpenoid biosynthesis - Formicincola oecophyllae
KEGG pathway swf00909
Organism: Formicincola oecophyllae (Prokaryotes > Bacteria > Alphaproteobacteria > Formicincola)
Projected from a reference pathway through KEGG orthologs, so not all of it need apply to this organism.
Class: Metabolism > Metabolism of terpenoids and polyketides

Sesquiterpenoids (C15 terpenoids) are a group of terpenoids consisting of three isoprene units. They are derive from farnesyl diphosphate (FPP) and can be cyclized to produce various skeletal structures. Sesquiterpenoid biosynthesis begins with the loss of diphosphate from FPP under the action of sesquiterpene synthesis enzymes, generating an allylic cation that is highly susceptible to intramolecular attacks. Cyclization of the farnesyl cation may take place onto either of the remaining double bonds with the result that 6-, 10-, or 11-membered rings may be formed. Many sesquiterpenoids have been isolated from plants, fungi, marine organisms, and Streptomyces species. This map shows a few examples of acyclic and cyclic sesquiterpenoids.

[Reactions]
Squalene <=> Diploptene (R07322, EC 5.4.99.17). Catalysed by squalene-hopene/tetraprenyl-beta-curcumene cyclase: shc (E3E12_06930).
Squalene => Diplopterol. Squalene + H2O <=> Diplopterol (R07323, EC 4.2.1.129). Catalysed by squalene-hopene/tetraprenyl-beta-curcumene cyclase: shc.

[Compounds on the reference map, across all species]
trans,trans-Farnesyl diphosphate; Squalene; (S)-2,3-Epoxysqualene; (2E,6E)-Farnesol; Pentalenene; Trichodiene; Aristolochene; (2Z,6E)-Farnesol; Presqualene diphosphate; 2-trans,6-trans-Farnesal; PR-toxin; Nivalenol; Tetrahymanol; Diplopterol; Diploptene; delta-Cadinene; Gossypol; alpha-Amyrin; beta-Amyrin; Lupeol; Taraxerol; Costunolide; Capsidiol; beta-Caryophyllene; alpha-Farnesene; beta-Farnesene; Germacrene B; Humulene; Longifolene; Nerolidol; beta-Selinene; Solavetivone; Vetispiradiene; Amorpha-4,11-diene; (+)-Germacrene A; (-)-Germacrene D; (1E,4S,5E,7R)-Germacra-1(10),5-dien-11-ol; (+)-epi-Isozizaene; Geosmin; (S)-beta-Bisabolene; gamma-Bisabolene; gamma-Humulene; (+)-Valencene; (5S)-Albaflavenol; Albaflavenone; (5R)-Albaflavenol; 8-epi-Cedrol; Germacra-1(10),4,11(13)-trien-12-ol; Germacrene A acid; 5-Epiaristolochene; Solavetivol; 24-Hydroxy-beta-amyrin; (+)-alpha-Santalene; (+)-alpha-Barbatene; (+)-delta-Selinene; (3R,6E)-Nerolidol; Germacrene C; (E)-gamma-Bisabolene; (E)-alpha-Bisabolene; (S)-beta-Macrocarpene; cis-Muurola-3,5-diene; Patchoulol; Isomultiflorenol; Cucurbitadienol; Protostadienol; Arabidiol; Dammarenediol-II; Thalianol; Germanicol; Dammara-20,24-diene; Camelliol C; Lupan-3beta,20-diol; (+)-beta-Chamigrene; Parkeol; Pentalen-13-al; (+)-beta-Caryophyllene; (+)-Caryolan-1-ol; 7-epi-alpha-Selinene; 5-epi-alpha-Selinene; Avermitilol; Achilleol B; alpha-seco-Amyrin; Marneral; beta-seco-Amyrin; Tirucalla-7,24-dien-3beta-ol; Baruol; (E)-2-epi-beta-Caryophyllene; (+)-epi-alpha-Bisabolol; (+)-Thujopsene

[Related pathways]
Terpenoid backbone biosynthesis
